Ribosome 30S subunit in Malaciobacter mytili LMG 24559

Genome GCF_003346775.1 (Campylobacterota); 21 of 21 orthologous groups present.

- RpsA, Ribosomal protein S1 (COG0539): AMYT_RS01770 (WP_114840851.1, 550 aa)
- RpsB, Ribosomal protein S2 (COG0052): AMYT_RS03155 (WP_114841107.1, 263 aa)
- RpsC, Ribosomal protein S3 (COG0092): AMYT_RS04855 (WP_114841428.1, 232 aa)
- RpsD, Ribosomal protein S4 or related protein (COG0522): AMYT_RS06395 (WP_114841723.1, 208 aa)
- RpsE, Ribosomal protein S5 (COG0098): AMYT_RS04910 (WP_114841439.1, 147 aa)
- RpsF, Ribosomal protein S6 (COG0360): AMYT_RS12175 (WP_114842794.1, 117 aa)
- RpsG, Ribosomal protein S7 (COG0049): AMYT_RS11230 (WP_114842621.1, 155 aa)
- RpsH, Ribosomal protein S8 (COG0096): AMYT_RS04895 (WP_114841436.1, 132 aa)
- RpsI, Ribosomal protein S9 (COG0103): AMYT_RS00950 (WP_114840702.1, 129 aa)
- RpsJ, Ribosomal protein S10 (COG0051): AMYT_RS04820 (WP_114841421.1, 104 aa)
- RpsK, Ribosomal protein S11 (COG0100): AMYT_RS06390 (WP_114841722.1, 130 aa)
- RpsL, Ribosomal protein S12 (COG0048): AMYT_RS11235 (WP_114842622.1, 127 aa)
- RpsM, Ribosomal protein S13 (COG0099): AMYT_RS06385 (WP_114841721.1, 122 aa)
- RpsN, Ribosomal protein S14 (COG0199): AMYT_RS04890 (WP_114841435.1, 61 aa)
- RpsO, Ribosomal protein S15P/S13E (COG0184): AMYT_RS02345 (WP_114840964.1, 90 aa)
- RpsP, Ribosomal protein S16 (COG0228): AMYT_RS11150 (WP_114842605.1, 75 aa)
- RpsQ, Ribosomal protein S17 (COG0186): AMYT_RS04870 (WP_114841431.1, 83 aa)
- RpsR, Ribosomal protein S18 (COG0238): AMYT_RS12165 (WP_114842792.1, 85 aa)
- RpsS, Ribosomal protein S19 (COG0185): AMYT_RS04845 (WP_114841426.1, 92 aa)
- RpsT, Ribosomal protein S20 (COG0268): AMYT_RS01010 (WP_114840714.1, 86 aa)
- RpsU, Ribosomal protein S21 (COG0828): AMYT_RS13535 (WP_114843209.1, 70 aa)
